Pseudomonas oryzihabitans R1
============================

Carbohydrate-active enzymes of this genome, by CAZy family (locus or protein name [GenBank protein]).
Taxonomy ID: 47885
Lineage: cellular organisms; Bacteria; Pseudomonadati; Pseudomonadota; Gammaproteobacteria; Pseudomonadales; Pseudomonadaceae; Pseudomonas; Pseudomonas putida group
Glycoside Hydrolases (GH) in 39 proteins; GlycosylTransferases (GT) in 49 proteins; Polysaccharide Lyases (PL) in 1 proteins; Carbohydrate Esterases (CE) in 4 proteins; Carbohydrate-Binding Modules (CBM) in 8 proteins

GH1
  ACP4J5_14320 [XSR98697.1]
GH3
  ACP4J5_18480 (BglX) [XSR95272.1]
  ACP4J5_06035 (NagZ) [XSR97480.1]
GH5
  ACP4J5_14520 [XSR94544.1]
  ACP4J5_01960 [XSR96732.1]
  ACP4J5_04865 [XSR97265.1]
  ACP4J5_01265 [XSR96599.1]
  ACP4J5_22740 [XSR96060.1]
  ACP4J5_23355 [XSR96180.1]
GH5+GH5
  ACP4J5_15035 [XSR94633.1]
GH10
  ACP4J5_11680 [XSR98537.1]
GH13
  ACP4J5_13450 (TreY) [XSR94355.1]
  ACP4J5_13495 [XSR94364.1]
  ACP4J5_13490 (TreS) [XSR94363.1]
GH15
  ACP4J5_04350 [XSR97170.1]
  ACP4J5_03655 [XSR97041.1]
  ACP4J5_19300 [XSR95421.1]
GH23
  ACP4J5_05975 [XSR97469.1]
  ACP4J5_06945 [XSR97658.1]
  ACP4J5_19030 (MltF) [XSR95370.1]
GH23+CBM50+CBM50+CBM50
  ACP4J5_12705 [XSR94210.1]
GH33
  ACP4J5_16295 [XSR94864.1]
GH37
  ACP4J5_19145 (TreA) [XSR95392.1]
GH39
  ACP4J5_09650 [XSR98159.1]
GH73
  ACP4J5_07585 (FlgJ) [XSR97778.1]
GH77
  ACP4J5_13445 (MalQ) [XSR94354.1]
GH103
  ACP4J5_18740 [XSR95316.1]
  ACP4J5_18775 (MltB) [XSR95322.1]
GH114
  ACP4J5_01430 [XSR96632.1]
GH166+CE21
  ACP4J5_01255 [XSR98771.1]
GH186
  ACP4J5_18455 [XSR95268.1]
  ACP4J5_21040 [XSR98748.1]
GHnc
  ACP4J5_19125 [XSR95388.1]
  ACP4J5_23495 [XSR96206.1]
  ACP4J5_08430 [XSR97935.1]
GT1
  ACP4J5_15500 [XSR94716.1]
GT2
  ACP4J5_01285 [XSR96603.1]
  ACP4J5_21035 (MdoH) [XSR95750.1]
  ACP4J5_18820 (BcsA) [XSR95330.1]
  ACP4J5_13545 [XSR94371.1]
  ACP4J5_01355 [XSR96617.1]
  ACP4J5_23335 [XSR96176.1]
  ACP4J5_19730 [XSR95498.1]
  ACP4J5_07505 [XSR97762.1]
  ACP4J5_18575 [XSR98727.1]
  ACP4J5_00805 (ArnC) [XSR96513.1]
  ACP4J5_09630 [XSR98155.1]
  ACP4J5_03370 [XSR96989.1]
  ACP4J5_01340 [XSR96614.1]
GT2+GT4
  ACP4J5_07670 [XSR97793.1]
GT4
  ACP4J5_01330 [XSR96612.1]
  ACP4J5_14330 [XSR94512.1]
  ACP4J5_01060 [XSR96559.1]
  ACP4J5_09655 [XSR98664.1]
  ACP4J5_01335 [XSR96613.1]
  ACP4J5_01230 (PelF) [XSR96593.1]
  ACP4J5_01320 [XSR96610.1]
  ACP4J5_09660 [XSR98160.1]
  ACP4J5_19790 [XSR95510.1]
  ACP4J5_23300 [XSR96169.1]
  ACP4J5_23325 [XSR96174.1]
  ACP4J5_19760 [XSR95504.1]
  ACP4J5_23305 [XSR96170.1]
  ACP4J5_09645 [XSR98158.1]
GT4+GT4
  ACP4J5_23345 [XSR96178.1]
GT5
  ACP4J5_13435 (GlgA) [XSR94352.1]
GT9
  ACP4J5_19795 (WaaC) [XSR95511.1]
  ACP4J5_19800 (WaaF) [XSR95512.1]
GT19
  ACP4J5_17815 (LpxB) [XSR98723.1]
GT20
  ACP4J5_21500 (OtsA) [XSR95838.1]
GT26
  ACP4J5_01280 [XSR96602.1]
GT28
  ACP4J5_05380 (MurG) [XSR97359.1]
GT30
  ACP4J5_05105 (WaaA) [XSR97312.1]
GT35
  ACP4J5_05585 [XSR97399.1]
GT51
  ACP4J5_21950 (MrcB) [XSR95914.1]
  ACP4J5_20780 (MtgA) [XSR95700.1]
  ACP4J5_20935 [XSR95730.1]
GT73
  ACP4J5_16255 [XSR94857.1]
GT83
  ACP4J5_00820 (ArnT) [XSR96515.1]
GT119
  ACP4J5_05375 (FtsW) [XSR98633.1]
  ACP4J5_18780 (RodA) [XSR98733.1]
GTnc
  ACP4J5_07475 [XSR97756.1]
  ACP4J5_01070 [XSR96561.1]
PL7
  ACP4J5_13480 [XSR94361.1]
CE4
  ACP4J5_09895 (PuuE) [XSR98204.1]
  ACP4J5_10045 [XSR98232.1]
CE11
  ACP4J5_05405 (LpxC) [XSR97363.1]
CBM48+GH13
  ACP4J5_05590 (GlgX) [XSR97400.1]
  ACP4J5_13460 (GlgX) [XSR94357.1]
  ACP4J5_13485 (GlgB) [XSR94362.1]
  ACP4J5_13440 (TreZ) [XSR94353.1]
CBM50
  ACP4J5_00080 [XSR96377.1]
  ACP4J5_17715 [XSR95126.1]
  ACP4J5_02790 [XSR96883.1]